Folate transport and metabolism - Mycoplasmoides fastidiosum
KEGG pathway mfd04981
Organism: Mycoplasmoides fastidiosum (Prokaryotes > Bacteria > Mycoplasmatota > Mycoplasmoides)
Genes are placed on KEGG's reference pathway by orthology. The organism may not use every step.
Class: Organismal Systems > Digestive system

Genes
NPA10_00480: serine hydroxymethyltransferase [K00600; EC 2.1.2.1]
thyA (NPA10_02625): thymidylate synthase [K00560; EC 2.1.1.45]
